ecModel (Yeast-Species-GEMs, ec_Saccharomyces_cerevisiae_GEM): Vitamin B6 metabolism
Organism: Saccharomyces cerevisiae S288C
13 reactions and 5 genes.

1. 4-hydroxy-L-threonine synthase (arm) (arm_r_0069)
   4-(phosphonooxy)-L-threonine + H2O → pmet_r_0069  (cytoplasm)
   Genes: RSC6 or THR4

2. 4-hydroxy-L-threonine synthase (No1) (r_0069No1)
   pmet_r_0069 + 7.9365e-05 prot_P25632 → 4-hydroxy-L-threonine + phosphate  (cytoplasm)
   Genes: RSC6

3. 4-hydroxy-L-threonine synthase (No2) (r_0069No2)
   pmet_r_0069 + 7.9365e-05 prot_P16120 → 4-hydroxy-L-threonine + phosphate  (cytoplasm)
   Genes: THR4

4. phosphoserine transaminase (No1) (r_0918No1)
   3-phospho-hydroxypyruvate + L-glutamate + 1.225e-05 prot_P33330 → 2-oxoglutarate + 3-phospho-serine  (cytoplasm)
   Genes: SER1

5. pyridoxamine 5'-phosphate oxidase (No1) (r_0954No1)
   H2O + oxygen + pyridoxamine 5'-phosphate + 0.0026969 prot_P38075 → ammonium + hydrogen peroxide + pyridoxal 5'-phosphate  (cytoplasm)
   Genes: PDX3

6. pyridoxine 5'-phosphate oxidase (reversible) (No1) (r_0955_REVNo1)
   hydrogen peroxide + pyridoxal 5'-phosphate + 0.00039683 prot_P38075 → oxygen + pyridoxine 5'-phosphate  (cytoplasm)
   Genes: PDX3

7. pyridoxine 5'-phosphate oxidase (No1) (r_0955No1)
   oxygen + pyridoxine 5'-phosphate + 0.00039683 prot_P38075 → hydrogen peroxide + pyridoxal 5'-phosphate  (cytoplasm)
   Genes: PDX3

8. pyridoxine oxidase (No1) (r_0956No1)
   oxygen + pyridoxine + 0.00039683 prot_P38075 → hydrogen peroxide + pyridoxal  (cytoplasm)
   Genes: PDX3

9. pyridoxal oxidase (No1) (r_0953No1)
   ammonium + 2 H2O + 0.5 oxygen + pyridoxal + 0.00039683 prot_P38075 → 2 hydrogen peroxide + pyridoxamine  (cytoplasm)
   Genes: PDX3

10. threonine synthase (arm) (arm_r_1041)
   H2O + O-phospho-L-homoserine → pmet_r_1041  (cytoplasm)
   Genes: RSC6 or THR4

11. threonine synthase (No1) (r_1041No1)
   0.00034722 prot_P25632 + pmet_r_1041 → L-threonine + phosphate  (cytoplasm)
   Genes: RSC6

12. threonine synthase (No2) (r_1041No2)
   0.00034722 prot_P16120 + pmet_r_1041 → L-threonine + phosphate  (cytoplasm)
   Genes: THR4

13. pyridoxine kinase (No1) (r_2029No1)
   ATP + pyridoxine + 2.2769e-06 prot_P39988 → ADP + H+ + pyridoxine 5'-phosphate  (cytoplasm)
   Genes: BUD16